Organism: Penicillium digitatum PHI26. Proteins placed by automatic annotation (unreviewed entries).

Sub-pathway: (R)-mevalonate from acetyl-CoA
Step 3 of 3: hydroxymethylglutaryl-CoA reductase (NADPH) (EC 1.1.1.34). Genes: PDIG_61770 (K9FMK0)
  (R)-mevalonate + 2 NADP(+) + CoA = (3S)-3-hydroxy-3-methylglutaryl-CoA + 2 NADPH + 2 H(+) [RHEA:15989]

Pathway: (R)-mevalonate biosynthesis (metabolic intermediate biosynthesis) in Penicillium digitatum PHI26.
